Organism: Fusarium ambrosium. Proteins placed by automatic annotation (unreviewed entries).

Member: 2-(3-amino-3-carboxypropyl)histidine synthase (EC 2.5.1.108). Genes: CDV31_011289 (A0A428THW0)
  L-histidyl-[translation elongation factor 2] + S-adenosyl-L-methionine = 2-[(3S)-amino-3-carboxypropyl]-L-histidyl-[translation elongation factor 2] + S-methyl-5'-thioadenosine + H(+) [RHEA:36783]
Member: diphthine methyl ester synthase (EC 2.1.1.314). Genes: CDV31_006364 (A0A428UD91)
  2-[(3S)-amino-3-carboxypropyl]-L-histidyl-[translation elongation factor 2] + 4 S-adenosyl-L-methionine = diphthine methyl ester-[translation elongation factor 2] + 4 S-adenosyl-L-homocysteine + 3 H(+) [RHEA:42652]
Member. Genes: CDV31_012952 (A0A428T6G4)
  [3Fe-4S](1+)-[protein] + Fe(2+)-[Dph3] = [3Fe-4S](0)-[protein] + Fe(3+)-[Dph3] [RHEA:71235]
  2 [3Fe-4S](0)-[protein] + 2 Fe(2+)-[Dph3] + NADH = 2 [4Fe-4S](1+)-[protein] + 2 [Dph3] + NAD(+) + H(+) [RHEA:71239]
Other members. Genes: CDV31_006165 (A0A428UEV1), CDV31_004196 (A0A428URV0)

Pathway: peptidyl-diphthamide biosynthesis (protein modification) in Fusarium ambrosium.
